Organism: Rhizobium deserti. Proteins placed by automatic annotation (unreviewed entries).

Member: enoyl-[acyl-carrier-protein] reductase (NADH) (EC 1.3.1.9). Genes: fabI (E2F50_15540, A0A4R5UI25), fabI (E2F50_11310, A0A4R5UKJ7)
  a 2,3-saturated acyl-[ACP] + NAD(+) = a (2E)-enoyl-[ACP] + NADH + H(+) [RHEA:10240]
Member: beta-ketoacyl-[acyl-carrier-protein] synthase III (EC 2.3.1.180). Genes: fabH (E2F50_09035, A0A4R5UJK6)
  malonyl-[ACP] + acetyl-CoA + H(+) = 3-oxobutanoyl-[ACP] + CO2 + CoA [RHEA:12080]
Member: 3-hydroxyacyl-[acyl-carrier-protein] dehydratase (EC 4.2.1.59); trans-2-decenoyl-[acyl-carrier-protein] isomerase (EC 5.3.3.14). Genes: fabA (E2F50_15530, A0A4R5UIA9)
  a (3R)-hydroxyacyl-[ACP] = a (2E)-enoyl-[ACP] + H2O [RHEA:13097]
  (3R)-hydroxydecanoyl-[ACP] = (2E)-decenoyl-[ACP] + H2O [RHEA:41860]
  (2E)-decenoyl-[ACP] = (3Z)-decenoyl-[ACP] [RHEA:23568]
Member: 3-oxoacyl-[acyl-carrier-protein] reductase (EC 1.1.1.100). Genes: fabG (E2F50_09435, A0A4R5UJS4)
  a (3R)-hydroxyacyl-[ACP] + NADP(+) = a 3-oxoacyl-[ACP] + NADPH + H(+) [RHEA:17397]
Member: beta-ketoacyl-[acyl-carrier-protein] synthase I (EC 2.3.1.41); beta-ketoacyl-[acyl-carrier-protein] synthase II (EC 2.3.1.179). Genes: fabF (E2F50_09425, A0A4R5UJQ7)
  a fatty acyl-[ACP] + malonyl-[ACP] + H(+) = a 3-oxoacyl-[ACP] + holo-[ACP] + CO2 [RHEA:22836]
  (9Z)-hexadecenoyl-[ACP] + malonyl-[ACP] + H(+) = 3-oxo-(11Z)-octadecenoyl-[ACP] + holo-[ACP] + CO2 [RHEA:55040]
Other members. Genes: E2F50_08420 (A0A4R5UJA1), acpP (E2F50_09430, A0A4R5UK19)

Pathway: fatty acid biosynthesis (lipid metabolism) in Rhizobium deserti.
